Peptide metabolism in Lachnospiraceae nov ERR2221266
Subsystem of AGORA2 Lachnospiraceae nov ERR2221266, a genome-scale metabolic model of Lachnospiraceae nov ERR2221266, version 2.01. It holds 18 reactions and 2 genes.
Reactions are grouped by the subsystem they have in other AGORA2 strains.

1. Hydrolysis of L-alanyl-L-aspartate (ALAASP1c), EC 3.4.11.23
   L-alanyl-L-aspartate + H2O <=> L-alanine + L-aspartate  (cytoplasm)
   Genes: ERR2221266.contigs.RAST.CDS.1764 or ERR2221266.contigs.RAST.CDS.439
   MetaNetX MNXR63966

2. Hydrolysis of L-alanyl-L-glutamine (ALAGLN1c), EC 3.4.11.23
   L-alanyl-L-glutamine + H2O <=> L-alanine + L-glutamine  (cytoplasm)
   Genes: ERR2221266.contigs.RAST.CDS.1764 or ERR2221266.contigs.RAST.CDS.439
   MetaNetX MNXR63967

3. Hydrolysis of L-alanyl-L-glutamate (ALAGLU1c), EC 3.4.11.23
   L-alanyl-L-glutamate + H2O <=> L-alanine + L-glutamate  (cytoplasm)
   Genes: ERR2221266.contigs.RAST.CDS.1764 or ERR2221266.contigs.RAST.CDS.439
   MetaNetX MNXR46338

4. Hydrolysis of L-alanylglycine (ALAGLY1c), EC 3.4.11.23
   L-alanylglycine + H2O <=> L-alanine + Glycine  (cytoplasm)
   Genes: ERR2221266.contigs.RAST.CDS.1764 or ERR2221266.contigs.RAST.CDS.439
   MetaNetX MNXR63968

5. Hydrolysis of L-alanyl-L-histidine (ALAHIS1c), EC 3.4.11.23
   L-alanyl-L-histidine + H2O <=> L-alanine + L-histidine  (cytoplasm)
   Genes: ERR2221266.contigs.RAST.CDS.1764 or ERR2221266.contigs.RAST.CDS.439
   MetaNetX MNXR63969

6. Hydrolysis of L-alanyl-L-leucine (ALALEU1c), EC 3.4.11.23
   L-alanyl-L-leucine + H2O <=> L-alanine + L-leucine  (cytoplasm)
   Genes: ERR2221266.contigs.RAST.CDS.1764 or ERR2221266.contigs.RAST.CDS.439
   MetaNetX MNXR14387

7. Hydrolysis of L-alanyl-L-threonine (ALATHR1c), EC 3.4.11.23
   L-alanyl-L-threonine + H2O <=> L-alanine + L-threonine  (cytoplasm)
   Genes: ERR2221266.contigs.RAST.CDS.1764 or ERR2221266.contigs.RAST.CDS.439
   MetaNetX MNXR80879

8. Hydrolysis of L-methionyl-L-alanine (METALA1c), EC 3.4.11.23
   H2O + L-methionyl-L-alanine <=> L-alanine + L-methionine  (cytoplasm)
   Genes: ERR2221266.contigs.RAST.CDS.1764 or ERR2221266.contigs.RAST.CDS.439
   MetaNetX MNXR80876

9. Hydrolysis of Glycyl-L-methionine (GLYMET1c), EC 3.4.11.23
   Glycyl-L-methionine + H2O <=> Glycine + L-methionine  (cytoplasm)
   Genes: ERR2221266.contigs.RAST.CDS.1764 or ERR2221266.contigs.RAST.CDS.439
   MetaNetX MNXR63965

10. Hydrolysis of Glycyl-L-asparagine (GLYASN1c), EC 3.4.11.23
   Glycyl-L-asparagine + H2O <=> L-asparagine + Glycine  (cytoplasm)
   Genes: ERR2221266.contigs.RAST.CDS.1764 or ERR2221266.contigs.RAST.CDS.439
   MetaNetX MNXR63971

11. Hydrolysis of Glycyl-L-aspartate (GLYASP1c), EC 3.4.11.23
   Glycyl-L-aspartate + H2O <=> L-aspartate + Glycine  (cytoplasm)
   Genes: ERR2221266.contigs.RAST.CDS.1764 or ERR2221266.contigs.RAST.CDS.439
   MetaNetX MNXR63975

12. Hydrolysis of Glycyl-L-glutamine (GLYGLN1c), EC 3.4.11.23
   Glycyl-L-glutamine + H2O <=> L-glutamine + Glycine  (cytoplasm)
   Genes: ERR2221266.contigs.RAST.CDS.1764 or ERR2221266.contigs.RAST.CDS.439
   MetaNetX MNXR63972

13. Hydrolysis of Glycyl-L-glutamate (GLYGLU1c), EC 3.4.11.23
   Glycyl-L-glutamate + H2O <=> L-glutamate + Glycine  (cytoplasm)
   Genes: ERR2221266.contigs.RAST.CDS.1764 or ERR2221266.contigs.RAST.CDS.439
   MetaNetX MNXR63973

14. Hydrolysis of Glycylleucine (GLYLEUHYDROc), EC 3.4.11.2
   Glycylleucine + H2O <=> Glycine + L-leucine  (cytoplasm)
   Genes: ERR2221266.contigs.RAST.CDS.1764 or ERR2221266.contigs.RAST.CDS.439
   MetaNetX MNXR100349

15. Hydrolysis of Glycylphenylalanine (GLYPHEHYc), EC 3.4.11.2
   Glycylphenylalanine + H2O <=> Glycine + L-phenylalanine  (cytoplasm)
   Genes: ERR2221266.contigs.RAST.CDS.1764 or ERR2221266.contigs.RAST.CDS.439
   MetaNetX MNXR100357

16. Hydrolysis of Prolylglycine (GLYPROPRO1c), EC 3.4.13.18
   Glycylproline + H2O <=> Glycine + L-proline  (cytoplasm)
   Genes: ERR2221266.contigs.RAST.CDS.1764 or ERR2221266.contigs.RAST.CDS.439
   MetaNetX MNXR100360

17. Hydrolysis of Glycyl-L-tyrosine (GLYTYR1c), EC 3.4.11.23
   Glycyl-L-tyrosine + H2O <=> Glycine + L-tyrosine  (cytoplasm)
   Genes: ERR2221266.contigs.RAST.CDS.1764 or ERR2221266.contigs.RAST.CDS.439
   MetaNetX MNXR29607

18. Gly-Cys aminopeptidase (AMPTASEGC)
   Gly-Cys + H2O => L-cysteine + Glycine  (cytoplasm)
   Genes: ERR2221266.contigs.RAST.CDS.1764 or ERR2221266.contigs.RAST.CDS.439
   MetaNetX MNXR29604

Genes: ERR2221266.contigs.RAST.CDS.1764, ERR2221266.contigs.RAST.CDS.439